Cell cycle organisation > DNA replication > elongation > DNA-tracking platform > sliding clamp protein (PCNA)
Oropetium thomaeum, MapMan bin assignment (PLAZA 5.0)

Identifier: 13.2.3.4.1
Parent bin: Cell cycle organisation > DNA replication > elongation > DNA-tracking platform

Genes assigned to this bin (2):
- Ot_Chr2_g05486
- Ot_Chr1_gn30670
